VPS28
Organism: Homo sapiens
Evidence: text mining, prediction, high-throughput screens or automatic expansion of pathway diagrams; not curated as such by hand
Identifier: Q9UK41
Protein name: Vacuolar protein sorting-associated protein 28 homolog

Text-mined or predicted regulation:
ESR1 (Estrogen receptor) regulates transcription of VPS28 [HTRIdb, PAZAR, DoRothEA confidence D; PMID 18414489]
Transcription factors without a cited paper, each regulates transcription of VPS28: EGR1, TFAP2C, VDR [PAZAR, DoRothEA confidence D]; MYNN, ZHX2 [ReMap, DoRothEA confidence D]; SRF [ENCODE-proximal]